Organism: Microbacterium hydrocarbonoxydans. Proteins placed by automatic annotation (unreviewed entries).

Sub-pathway: biotin from 7,8-diaminononanoate
Step 2 of 2: biotin synthase (EC 2.8.1.6). Genes: bioB (RS84_01019, A0A0M2HTM4)
  (4R,5S)-dethiobiotin + (sulfur carrier)-SH + 2 reduced [2Fe-2S]-[ferredoxin] + 2 S-adenosyl-L-methionine = (sulfur carrier)-H + biotin + 2 5'-deoxyadenosine + 2 L-methionine + 2 oxidized [2Fe-2S]-[ferredoxin] [RHEA:22060]

Pathway: biotin biosynthesis (cofactor biosynthesis) in Microbacterium hydrocarbonoxydans.
